# Protein modification > phosphorylation > CAMK protein kinase superfamily > SNF1-related protein kinase (SnRK2)

Organism: Oropetium thomaeum
Source: MapMan bin assignment (PLAZA 5.0)

Genes assigned to this bin (12):
Ot_Chr10_g18121, Ot_Chr7_gn37973, Ot_Chr1_gn30497, Ot_Chr3_gn34257, Ot_Chr4_g08475, Ot_Chr5_g05013, Ot_Chr7_gn37936, Ot_Chr4_g07667, Ot_Chr1_g24910, Ot_Chr6_gn36776, Ot_Chr4_gn34923, Ot_Chr1_g20068

Identifier: 18.4.5.2
Parent bin: Protein modification > phosphorylation > CAMK protein kinase superfamily
